Ubiquinone biosynthesis in Xenorhabdus cabanillasii

Class: Cofactor biosynthesis. Proteins placed by automatic annotation (unreviewed entries).

Member: chorismate lyase (EC 4.1.3.40). Genes: ubiC (BDD26_0922, A0A3D9UI43)
  chorismate = 4-hydroxybenzoate + pyruvate [RHEA:16505]
Member: 4-hydroxybenzoate polyprenyltransferase (EC 2.5.1.39). Genes: ubiA (BDD26_0923, A0A3D9UAK3)
  all-trans-octaprenyl diphosphate + 4-hydroxybenzoate = 4-hydroxy-3-(all-trans-octaprenyl)benzoate + diphosphate [RHEA:27782]
Member: 2-methoxy-6-polyprenyl-1,4-benzoquinol methylase (EC 2.1.1.201); demethylmenaquinone methyltransferase (EC 2.1.1.163). Genes: ubiE (BDD26_1826, A0A3D9UCI4)
  a 2-methoxy-6-(all-trans-polyprenyl)benzene-1,4-diol + S-adenosyl-L-methionine = a 5-methoxy-2-methyl-3-(all-trans-polyprenyl)benzene-1,4-diol + S-adenosyl-L-homocysteine + H(+) [RHEA:28286]
  a 2-demethylmenaquinol + S-adenosyl-L-methionine = a menaquinol + S-adenosyl-L-homocysteine + H(+) [RHEA:42640]
Member: 4-hydroxy-3-polyprenylbenzoate decarboxylase (EC 4.1.1.98). Genes: ubiD (BDD26_0898, A0A3D9U9X5)
  a 4-hydroxy-3-(all-trans-polyprenyl)benzoate + H(+) = a 2-(all-trans-polyprenyl)phenol + CO2 [RHEA:41680]
Member: 3-demethylubiquinol 3-O-methyltransferase (EC 2.1.1.64); 2-polyprenyl-6-hydroxyphenol methylase (EC 2.1.1.222). Genes: ubiG (BDD26_2584, A0A3D9UP41)
  a 3-demethylubiquinol + S-adenosyl-L-methionine = a ubiquinol + S-adenosyl-L-homocysteine + H(+) [RHEA:44380]
  a 3-(all-trans-polyprenyl)benzene-1,2-diol + S-adenosyl-L-methionine = a 2-methoxy-6-(all-trans-polyprenyl)phenol + S-adenosyl-L-homocysteine + H(+) [RHEA:31411]
Other members. Genes: BDD26_2192 (A0A3D9UDS2), BDD26_2193 (A0A3D9UDX3), ubiJ (BDD26_1827, A0A3D9UGL6), ubiK (BDD26_1645, A0A3D9ULS8), BDD26_3906 (A0A3D9UVX8)
